One subsystem of AGORA2 Bifidobacterium longum ERR2230120, a genome-scale metabolic model of Bifidobacterium longum ERR2230120, version 2.01: 15 reactions.

1. Cobinamide adenyltransferase, EC 2.5.1.17
   ATP + Cobinamide + H+ <=> Adenosyl cobinamide + triphosphate(5-)  (cytosol)

2. Adenosyl cobinamide kinase, EC 2.7.1.156
   Adenosyl cobinamide + ATP => Adenosyl cobinamide phosphate + ADP + H+  (cytosol)

3. Adenosyl cobinamide phosphate guanyltransferase, EC 2.7.1.156
   Adenosyl cobinamide phosphate + GTP + H+ => Adenosine-GDP-cobinamide + Diphosphate  (cytosol)

4. Adenosylcobalamin 5-phosphate synthase, EC 3.1.3.73
   Adenosine-GDP-cobinamide + N1-(alpha-D-ribosyl)-5,6-dimethylbenzimidazole => Adenosylcobalamin + GMP + H+  (cytosol)

5. cob(I)alamin adenosyltransferase, EC 2.5.1.17
   ATP + Cob(I)alamin + H+ <=> Adenosylcobalamin + triphosphate(5-)  (cytosol)

6. precorrin-4 C11-methyltransferase, EC 2.1.1.133
   S-Adenosyl-L-methionine + cobalt-precorrin 4 => S-Adenosyl-L-homocysteine + cobalt-precorrin 5 + H+  (cytosol)

7. precorrin-5 C1-methyltransferase, EC 2.1.1.-
   S-Adenosyl-L-methionine + cobalt-precorrin 5 + H2O => Acetaldehyde + S-Adenosyl-L-homocysteine + cobalt-precorrin 6 + H+  (cytosol)

8. Oxygen Independent coproporphyrinogen-III oxidase, EC 1.3.99.22
   2 S-Adenosyl-L-methionine + Coproporphyrinogen III => 2 CO2 + 2 5-Deoxyadenosine + 2 L-methionine + Protoporphyrinogen IX  (cytosol)

9. protoporphyrinogen oxidase (anaerobic), EC 1.3.3.4
   3 Fumarate + Protoporphyrinogen IX => Protoporphyrin + 3 Succinate  (cytosol)

10. cob(II)yrinic acid a,c-diamide reductase, EC 1.16.8.1
   2 Cob(II)yrinate a,c diamide + NADH => 2 Cob(I)yrinate a,c diamide + H+ + NAD+  (cytosol)

11. L threonine kinase, EC 2.7.1.177
   ATP + L-threonine => ADP + H+ + L-Threonine O-3-phosphate  (cytosol)

12. alpha-ribazole 5-phosphate phosphatase, EC 3.1.3.-
   N1-(5-Phospho-alpha-D-ribosyl)-5,6-dimethylbenzimidazole + H2O => phosphate + N1-(alpha-D-ribosyl)-5,6-dimethylbenzimidazole  (cytosol)

13. uroporphyrinogen methyltransferase, EC 2.1.1.107
   2 S-Adenosyl-L-methionine + Uroporphyrinogen III => 2 S-Adenosyl-L-homocysteine + dihydrosirohydrochlorin + H+  (cytosol)

14. sirohydrochlorin dehydrogenase (NAD), EC 1.3.1.76, 2.1.1.107
   dihydrosirohydrochlorin + NAD+ => H+ + NADH + sirohydrochlorin  (cytosol)

15. sirohydrochlorin ferrochelatase, EC 2.1.1.107, 1.3.1.76, 4.99.1.4
   Fe2+ + sirohydrochlorin => 3 H+ + Siroheme  (cytosol)

Subsystem: Vitamin B12 metabolism